EMBL GEMs Loktanella fryxellensis DSM 16213: Nitrogen metabolism
Organism: Loktanella fryxellensis DSM 16213
5 reactions and 4 genes.
The model file names no subsystems; reactions are grouped by the subsystem or pathway that their identifiers have in BiGG, VMH, KEGG or MetaCyc, so a group may be only a fragment of its pathway.

reaction | equation | compartment | EC | gene rule | PMID
Allantoinase | Allantoin + H2O → Allantoate + H+ | cytosol | 3.5.2.5 | WP_089902184.1 | -
L-glutamate ferredoxin oxidoreductase | 2-Oxoglutarate + L-Glutamine + 2 H+ + 2 Reduced ferredoxin → 2 L-Glutamate + 2 Oxidized ferredoxin | cytosol | 1.4.7.1 | WP_089901736.1 | -
Carboxylic acid dissociation | CO2 + H2O ⇌ Carbonic acid | cytosol | - | WP_089903186.1 | -
Nitrate reductase (Menaquinol-8) (periplasm) | Menaquinol 8 [cytosol] + Nitrate [periplasm] → Menaquinone 8 [cytosol] + H2O [periplasm] + Nitrite [periplasm] | several | 1.7.99.4 | - | -
Ureidoglycolate hydrolase | 2 H+ + H2O + (-)-Ureidoglycolate → CO2 + Glyoxylate + 2 Ammonium | cytosol | 3.5.3.19 | WP_089902181.1 | -